Fatty acid biosynthesis in Dictyoglomus turgidum DSM 6724

Class: Lipid metabolism. Proteins placed by automatic annotation (unreviewed entries).

Member: beta-ketoacyl-[acyl-carrier-protein] synthase III (EC 2.3.1.180). Genes: fabH (Dtur_0941, B8E194)
  malonyl-[ACP] + acetyl-CoA + H(+) = 3-oxobutanoyl-[ACP] + CO2 + CoA [RHEA:12080]
Member: 3-oxoacyl-[acyl-carrier-protein] reductase (EC 1.1.1.100). Genes: Dtur_0943 (B8E196)
  a (3R)-hydroxyacyl-[ACP] + NADP(+) = a 3-oxoacyl-[ACP] + NADPH + H(+) [RHEA:17397]
Member: beta-ketoacyl-[acyl-carrier-protein] synthase I (EC 2.3.1.41); beta-ketoacyl-[acyl-carrier-protein] synthase II (EC 2.3.1.179). Genes: Dtur_0945 (B8E198)
  a fatty acyl-[ACP] + malonyl-[ACP] + H(+) = a 3-oxoacyl-[ACP] + holo-[ACP] + CO2 [RHEA:22836]
  (9Z)-hexadecenoyl-[ACP] + malonyl-[ACP] + H(+) = 3-oxo-(11Z)-octadecenoyl-[ACP] + holo-[ACP] + CO2 [RHEA:55040]
Other members. Genes: acpP (Dtur_0944, B8E197), Dtur_1038 (B8E241)
